# Sulfur relay system - Campylobacter mucosalis
KEGG pathway cmuc04122
Organism: Campylobacter mucosalis (Prokaryotes > Bacteria > Campylobacterota > Campylobacter)
The steps and any description are KEGG's general ones. This genome's genes are matched to them by orthology.
Class: Genetic Information Processing > Folding, sorting and degradation

Interactions and regulation (reference wiring, genes placed by orthology):
Key: -> activation, -| inhibition, => induced expression, =| repressed expression, --- binding, -+- dissociation, ..> indirect effect, -/- lost interaction, ... state change.
moaD -> moaE

Genes:
iscS (CMCT_1531): cysteine desulfurase [K04487; EC 2.8.1.7]
mnmA (CMCT_1368): tRNA U34 2-thiouridylase [K00566; EC 2.8.1.13]
CMCT_1614: tRNA U34 2-thiouridine synthase, MnmA family [K00566; EC 2.8.1.13]
moaE (CMCT_1465): molybdopterin synthase, catalytic subunit [K03635; EC 2.8.1.12]
moaA (CMCT_0097): GTP 3',8'-cyclase [K03639; EC 4.1.99.22]
moaD (CMCT_1466): molybdopterin synthase, sulfur carrier subunit [K03636]
moaC (CMCT_1626): cyclic pyranopterin monophosphate synthase [K03637; EC 4.6.1.17]
mogA (CMCT_0820): molybdopterin adenylyltransferase [K03831; EC 2.7.7.75]
thiFIII (CMCT_0825): ThiS adenylyltransferase (ThiS-like domain) [K03148; EC 2.7.7.73]
